Organism: Thalassovita gelatinovora. Proteins placed by automatic annotation (unreviewed entries).

Other members. Genes: lspA (TG4357_00595, A0A0P1F6Y1)

Pathway: lipoprotein biosynthesis (signal peptide cleavage) (protein modification) in Thalassovita gelatinovora.
